EMBL GEMs Rhodonellum psychrophilum GCM71 DSM 17998: Cofactor and Prosthetic Group Biosynthesis
Organism: Rhodonellum psychrophilum GCM71 DSM 17998
114 reactions and 102 genes.
The model file names no subsystems; reactions are grouped by the subsystem or pathway that their identifiers have in BiGG, VMH, KEGG or MetaCyc, so a group may be only a fragment of its pathway.

- Chorismate + L-Glutamine → 4-amino-4-deoxychorismate + L-Glutamate in the cytosol. 4-amino-4-deoxychorismate synthase (EC 2.6.1.85), encoded by WP_019598675.1 or (WP_019596178.1 and WP_019598675.1).
- 4-amino-4-deoxychorismate → 4-Aminobenzoate + H+ + Pyruvate in the cytosol. 4-aminobenzoate synthase (EC 4.1.3.38), encoded by WP_019598675.1 or WP_019599491.1 or WP_019599687.1.
- 4-Aminobenzoate + 6-hydroxymethyl-dihydropterin pyrophosphate → Dihydropteroate + Diphosphate in the cytosol. Dihydropteroate synthase (EC 2.5.1.15), encoded by WP_019599190.1.
- ATP + Dihydropteroate + L-Glutamate → ADP + 7,8-Dihydrofolate + H+ + Phosphate in the cytosol. Dihydrofolate synthase (EC 6.3.2.17), encoded by WP_019600067.1.
- 7,8-Dihydrofolate + H+ + NADPH ⇌ NADP+ + 5,6,7,8-Tetrahydrofolate in the cytosol. Dihydrofolate reductase (EC 1.5.1.3), encoded by WP_026333540.1.
- Glyceraldehyde 3-phosphate + H+ + Pyruvate → CO2 + 1-deoxy-D-xylulose 5-phosphate in the cytosol. 1-deoxy-D-xylulose 5-phosphate synthase (EC 2.2.1.7), encoded by WP_019596393.1.
- 1-deoxy-D-xylulose 5-phosphate + H+ + NADPH → 2-C-methyl-D-erythritol 4-phosphate + NADP+ in the cytosol. 1-deoxy-D-xylulose reductoisomerase (EC 1.1.1.267), encoded by WP_019597995.1.
- 2-C-methyl-D-erythritol 4-phosphate + CTP + H+ → 4-(cytidine 5'-diphospho)-2-C-methyl-D-erythritol + Diphosphate in the cytosol. 2-C-methyl-D-erythritol 4-phosphate cytidylyltransferase (EC 2.7.7.60), encoded by WP_019599837.1.
- 4-(cytidine 5'-diphospho)-2-C-methyl-D-erythritol + ATP → 2-phospho-4-(cytidine 5'-diphospho)-2-C-methyl-D-erythritol + ADP + H+ in the cytosol. 4-(cytidine 5'-diphospho)-2-C-methyl-D-erythritol kinase (EC 2.7.1.148), encoded by WP_019599308.1.
- 2-phospho-4-(cytidine 5'-diphospho)-2-C-methyl-D-erythritol → 2-C-methyl-D-erythritol 2,4-cyclodiphosphate + CMP in the cytosol. 2-C-methyl-D-erythritol 2,4-cyclodiphosphate synthase (EC 4.6.1.12), encoded by WP_019596668.1.
- 1-deoxy-D-xylulose 5-phosphate + NAD+ + O-Phospho-4-hydroxy-L-threonine → CO2 + H+ + 2 H2O + NADH + Pyridoxine 5'-phosphate + Phosphate in the cytosol. Pyridoxine 5'-phosphate synthase, encoded by WP_019597104.1 or (WP_019596175.1 and WP_019597104.1).
- O2 + Pyridoxine 5'-phosphate → Hydrogen peroxide + Pyridoxal 5'-phosphate in the cytosol. Pyridoxine 5'-phosphate oxidase (EC 1.4.3.5), encoded by WP_019600251.1 or WP_019600470.1.
- D-Alanine + Pyridoxal 5'-phosphate → Pyridoxamine 5'-phosphate + Pyruvate in the cytosol. D-alanine transaminase, encoded by WP_019595794.1.
- H2O + Pyridoxamine 5'-phosphate → Phosphate + Pyridoxamine in the cytosol. Hypothetical enyme (EC 3.1.3.74), no gene assigned.
- H2O + O2 + Pyridoxamine 5'-phosphate → Hydrogen peroxide + Ammonium + Pyridoxal 5'-phosphate in the cytosol. Pyridoxamine 5'-phosphate oxidase (EC 1.4.3.5), encoded by WP_019600251.1 or WP_019600470.1.
- L-Alanine + Pyridoxal 5'-phosphate → Pyridoxamine 5'-phosphate + Pyruvate in the cytosol. Alanine transaminase, encoded by WP_019595794.1.
- H2O + Pyridoxal 5'-phosphate → Phosphate + Pyridoxal in the cytosol. Pyridoxal 5-phosphate phosphatase (EC 3.1.3.74), encoded by WP_019596297.1.
- ATP + Pyridoxal → ADP + H+ + Pyridoxal 5'-phosphate in the cytosol. Pyridoxal kinase (EC 2.7.1.35), no gene assigned.
- H2O + Pyridoxine 5'-phosphate → Phosphate + Pyridoxine in the cytosol. Pyridoxine 5-phosphate phosphatase (EC 3.1.3.74), encoded by WP_019596297.1.
- ATP + L-Glutamate + TRNA (Glu) → AMP + L-Glutamyl-tRNA(Glu) + Diphosphate in the cytosol. Glutamyl-tRNA synthetase (EC 6.1.1.24), encoded by WP_019598490.1 or WP_026333493.1.
- L-Glutamyl-tRNA(Glu) + H+ + NADPH → L-Glutamate 1-semialdehyde + NADP+ + TRNA (Glu) in the cytosol. Glutamyl-tRNA reductase (EC 1.2.1.70), encoded by WP_019599210.1.
- L-Glutamate 1-semialdehyde ⇌ 5-Amino-4-oxopentanoate in the cytosol. Glutamate-1-semialdehyde aminotransferase (EC 5.4.3.8), encoded by WP_019599195.1.
- 2 5-Amino-4-oxopentanoate → H+ + 2 H2O + Porphobilinogen in the cytosol. Porphobilinogen synthase (EC 4.2.1.24), encoded by WP_019597546.1.
- H2O + 4 Porphobilinogen → Hydroxymethylbilane + 4 Ammonium in the cytosol. Hydroxymethylbilane synthase (EC 4.3.1.8), encoded by WP_033405212.1.
- Hydroxymethylbilane → H2O + Uroporphyrinogen III in the cytosol. Uroporphyrinogen-III synthase (EC 4.2.1.75), encoded by WP_019600564.1 or WP_019600623.1.
- 2 S-Adenosyl-L-methionine + Uroporphyrinogen III → 2 S-Adenosyl-L-homocysteine + Dihydrosirohydrochlorin + H+ in the cytosol. Uroporphyrinogen methyltransferase (EC 2.1.1.107), encoded by WP_019600564.1 or WP_019600623.1 or WP_033405699.1.
- Dihydrosirohydrochlorin + NAD+ → H+ + NADH + Sirohydrochlorin in the cytosol. Sirohydrochlorin dehydrogenase (NAD) (EC 1.3.1.76), encoded by WP_019600564.1 or WP_019600623.1 or WP_033405699.1.
- Fe2+ + Sirohydrochlorin → 3 H+ + Siroheme in the cytosol. Sirohydrochlorin ferrochelatase (EC 4.99.1.4), encoded by WP_019600564.1 or WP_019600623.1 or WP_033405699.1.
- 4 H+ + Uroporphyrinogen III → 4 CO2 + Coproporphyrinogen III in the cytosol. Uroporphyrinogen decarboxylase (uroporphyrinogen III) (EC 4.1.1.37), encoded by WP_026333597.1.
- Coproporphyrinogen III + 2 H+ + O2 → 2 CO2 + 2 H2O + Protoporphyrinogen IX in the cytosol. Coproporphyrinogen oxidase (O2 required) (EC 1.3.3.3), encoded by WP_019598826.1 or WP_026333485.1.
- 1.5 O2 + Protoporphyrinogen IX → 3 H2O + Protoporphyrin in the cytosol. Protoporphyrinogen oxidase (aerobic) (EC 1.3.3.4), encoded by WP_019595877.1 or WP_019599806.1.
- Fe2+ + Protoporphyrin → 2 H+ + Protoheme in the cytosol. Ferrochelatase (EC 4.99.1.1), encoded by WP_019596192.1.
- Farnesyl diphosphate + H2O + Protoheme → Heme O + Diphosphate in the cytosol. Heme O synthase (EC 2.5.1.-), encoded by WP_019598037.1.
- 2 S-Adenosyl-L-methionine + Coproporphyrinogen III → 2 CO2 + 2 5'-Deoxyadenosine + 2 L-Methionine + Protoporphyrinogen IX in the cytosol. Oxygen Independent coproporphyrinogen-III oxidase (EC 1.3.99.22), encoded by WP_019598017.1.
- 5'-Deoxyadenosine + H2O → 5'-deoxyribose + Adenine in the cytosol. 5'-deoxyadenosine nuclosidase, no gene assigned.
- L-Glutamate + 2-Oxo-3-hydroxy-4-phosphobutanoate ⇌ 2-Oxoglutarate + O-Phospho-4-hydroxy-L-threonine in the cytosol. O-Phospho-4-hydroxy-L-threonine:2-oxoglutarate aminotransferase (EC 2.6.1.52), encoded by WP_019596761.1.
- 2-Oxoglutarate + H+ + Thiamine diphosphate → CO2 + Succinate semialdehyde-thiamin diphosphate anion in the cytosol. 2-oxoglutarate decarboxylase (EC 4.1.1.71), no gene assigned.
- Isochorismate + Succinate semialdehyde-thiamin diphosphate anion → 2-Succinyl-6-hydroxy-2,4-cyclohexadiene-1-carboxylate + Pyruvate + Thiamine diphosphate in the cytosol. 2-succinyl-6-hydroxy-2,4-cyclohexadiene 1-carboxylate synthase, encoded by WP_019597278.1.
- 2-Succinyl-6-hydroxy-2,4-cyclohexadiene-1-carboxylate → H2O + O-Succinylbenzoate in the cytosol. O-succinylbenzoate-CoA synthase (EC 4.2.1.113), encoded by WP_019598507.1.
- ATP + CoA + O-Succinylbenzoate → AMP + Diphosphate + O-Succinylbenzoyl-CoA in the cytosol. O-succinylbenzoate-CoA ligase (EC 6.2.1.26), encoded by WP_019597789.1.
- O-Succinylbenzoyl-CoA → CoA + 1,4-Dihydroxy-2-naphthoate in the cytosol. Naphthoate synthase (EC 4.1.3.36), encoded by WP_019597787.1.
- 1,4-Dihydroxy-2-naphthoate + All-trans-Octaprenyl diphosphate → 2-Demethylmenaquinone 8 + CO2 + H+ + Diphosphate in the cytosol. 1,4-dihydroxy-2-naphthoate octaprenyltransferase, encoded by WP_026333529.1.
- 1,4-Dihydroxy-2-naphthoate + H+ + All-trans-Octaprenyl diphosphate → 2-Demethylmenaquinol 8 + CO2 + Diphosphate in the cytosol. 1,4-dihydroxy-2-naphthoate octaprenyltransferase (EC 2.5.1.74), encoded by WP_026333529.1.
- 2-Demethylmenaquinol 8 + S-Adenosyl-L-methionine → S-Adenosyl-L-homocysteine + H+ + Menaquinol 8 in the cytosol. S-adenosylmethione:2-demthylmenaquinole methyltransferase (menaquinone 8) (EC 2.1.1.163), encoded by WP_019596743.1 or WP_019600030.1.
- H2O + O-Phospho-4-hydroxy-L-threonine → 4-Hydroxy-L-threonine + Phosphate in the cytosol. 4-Hydroxy-L-threonine synthase (EC 4.2.3.1), encoded by WP_019599383.1.
- 4-Hydroxy-L-threonine + ATP → ADP + H+ + O-Phospho-4-hydroxy-L-threonine in the cytosol. 4-Hydroxy-L-threonine kinase (EC 2.7.1), no gene assigned.
- L-Aspartate + H+ → Beta-Alanine + CO2 in the cytosol. Aspartate 1-decarboxylase (EC 4.1.1.15), encoded by WP_019595969.1 or WP_019596467.1 or WP_026333417.1.
- Beta-Alanine + ATP + (R)-Pantoate → AMP + H+ + (R)-Pantothenate + Diphosphate in the cytosol. Pantothenate synthase (EC 6.3.2.1), encoded by WP_026333418.1.
- ATP + (R)-Pantothenate → D-4'-Phosphopantothenate + ADP + H+ in the cytosol. Pantothenate kinase (EC 2.7.1.33), encoded by WP_019596463.1 or WP_019596487.1.
- L-Aspartate + Fumarate → H+ + Iminoaspartate + Succinate in the cytosol. L-aspartate oxidase (EC 1.5.99), no gene assigned.
- Dihydroxyacetone phosphate + Iminoaspartate → 2 H2O + Phosphate + Quinolinate in the cytosol. Quinolinate synthase (EC 2.5.1.72), no gene assigned.
- 2 H+ + 5-Phospho-alpha-D-ribose 1-diphosphate + Quinolinate → CO2 + Nicotinate D-ribonucleotide + Diphosphate in the cytosol. Nicotinate-nucleotide diphosphorylase (carboxylating) (EC 2.4.2.19), encoded by WP_019595821.1.
- GTP + H2O → Cyclic pyranopterin monophosphate + Diphosphate in the cytosol. Cyclic pyranopterin monophosphate synthase (EC 4.1.99.18), encoded by WP_019600371.1 and WP_026333889.1.
- Cyclic pyranopterin monophosphate + Cu2+ + 2 MoaD Protein with thiocarboxylate → 5 H+ + 2 MoaD Protein with carboxylate + Molybdopterin in the cytosol. Molybdopterin synthase, no gene assigned.
- ATP + H+ + MoaD Protein with carboxylate → MoaD Protein with bound AMP + Diphosphate in the cytosol. Molybdopterin synthase sulfurylase, no gene assigned.
- IscS with bound sulfur + MoaD Protein with bound AMP + NADH → AMP + IscS sulfur acceptor protein + MoaD Protein with thiocarboxylate + NAD+ in the cytosol. MoaD sulfuration (nadh, assumed), no gene assigned.
- L-Cysteine + IscS sulfur acceptor protein → L-Alanine + IscS with bound sulfur in the cytosol. ISC Cysteine desulfuration, encoded by WP_019600296.1 or WP_026333397.1.
- ATP + H+ + Molybdopterin → Adenylated molybdopterin + Diphosphate in the cytosol. Molybdopterin adenylyltransferase (EC 2.7.7.75), encoded by WP_019600371.1 or WP_019600737.1.
- Molybdenum cofactor + Adenylated molybdopterin → AMP + Bis-molybdenum cofactor + Cu2+ in the cytosol. Bis-molybdenum cofactor synthase, encoded by WP_019600642.1.
- Bis-molybdenum cofactor + GTP + H+ → Bis-molybdopterin mono-guanine dinucleotide + Diphosphate in the cytosol. Bis-molybdopterin guanine dinucleotide synthase (single GDP), encoded by WP_019600368.1.
- Bis-molybdopterin mono-guanine dinucleotide + GTP + H+ → Bis-molybdopterin guanine dinucleotide + Diphosphate in the cytosol. Bis-molybdopterin guanine dinucleotide synthase, encoded by WP_019600368.1.
- 2 H+ + Molybdate + Adenylated molybdopterin → AMP + Cu2+ + H2O + Molybdenum cofactor in the cytosol. Molybdenum cofactor synthase, encoded by WP_019600642.1.
- D-Ribulose 5-phosphate → 3,4-dihydroxy-2-butanone 4-phosphate + Formate + H+ in the cytosol. 3,4-Dihydroxy-2-butanone-4-phosphate synthase (EC 4.1.99.12), encoded by WP_019597138.1.
- 4-(1-D-Ribitylamino)-5-aminouracil + 3,4-dihydroxy-2-butanone 4-phosphate → 6,7-Dimethyl-8-(1-D-ribityl)lumazine + 2 H2O + Phosphate in the cytosol. Riboflavin synthase (EC 2.5.1.78), encoded by WP_019595831.1 or WP_019598828.1 or (WP_019595831.1 and WP_019598828.1).
- 2 6,7-Dimethyl-8-(1-D-ribityl)lumazine → 4-(1-D-Ribitylamino)-5-aminouracil + Riboflavin in the cytosol. Riboflavin synthase (EC 2.5.1.9), encoded by WP_019595831.1 or (WP_019595831.1 and WP_019598828.1).
- ATP + Riboflavin → ADP + FMN + H+ in the cytosol. Riboflavin kinase (EC 2.7.1.26), encoded by WP_019596934.1.
- ATP + FMN + H+ → FAD + Diphosphate in the cytosol. FMN adenylyltransferase (EC 2.7.7.2), encoded by WP_019596934.1.
- FMN + H+ + NADH → Reduced FMN + NAD+ in the cytosol. FMN reductase (EC 1.5.1.42), encoded by WP_019599379.1.
- H+ + 1-hydroxy-2-methyl-2-(E)-butenyl 4-diphosphate + NADH → Dimethylallyl diphosphate + H2O + NAD+ in the cytosol. 1-hydroxy-2-methyl-2-(E)-butenyl 4-diphosphate reductase (dmpp) (EC 1.17.1.2), encoded by WP_019598055.1 or WP_031326956.1 or WP_033405026.1.
- Dimethylallyl diphosphate + Isopentenyl diphosphate → Geranyl diphosphate + Diphosphate in the cytosol. Dimethylallyltranstransferase (EC 2.5.1.1), encoded by WP_019599365.1 or WP_019600588.1.
- Geranyl diphosphate + Isopentenyl diphosphate → Farnesyl diphosphate + Diphosphate in the cytosol. Geranyltranstransferase (EC 2.5.1.10), encoded by WP_019599365.1 or WP_019600588.1.
- Farnesyl diphosphate + 5 Isopentenyl diphosphate → All-trans-Octaprenyl diphosphate + 5 Diphosphate in the cytosol. Octaprenyl pyrophosphate synthase (EC 2.5.1.90), encoded by WP_019599365.1.
- Farnesyl diphosphate + 8 Isopentenyl diphosphate → 8 Diphosphate + Undecaprenyl diphosphate in the cytosol. Undecaprenyl diphosphate synthase (EC 2.5.1, 2.5.1.31, 2.5.1.), encoded by WP_019596182.1.
- D-Erythrose 4-phosphate + H2O + NAD+ ⇌ 4-Phospho-D-erythronate + 2 H+ + NADH in the cytosol. Erythrose 4-phosphate dehydrogenase (EC 1.2.1.72), encoded by WP_019598075.1 or WP_019600092.1.
- 4-Phospho-D-erythronate + NAD+ ⇌ H+ + NADH + 2-Oxo-3-hydroxy-4-phosphobutanoate in the cytosol. Erythronate 4-phosphate (4per) dehydrogenase (EC 1.1.1.290), encoded by WP_019597101.1.
- ATP + GDP → AMP + H+ + Guanosine 3',5'-bis(diphosphate) in the cytosol. GDP diphosphokinase (EC 2.7.6.5), encoded by WP_019599999.1.
- H2O + Guanosine 3',5'-bis(diphosphate) → GDP + Diphosphate in the cytosol. Guanosine-3',5'-bis(diphosphate) 3'-diphosphatase (EC 3.1.7.2), encoded by WP_019595840.1.
- Oxidized glutathione + H+ + NADPH ⇌ 2 Reduced glutathione + NADP+ in the cytosol. Glutathione oxidoreductase (EC 1.8.1.7), no gene assigned.
- Reduced glutathione + H2O → Cys-Gly + L-Glutamate in the periplasm. Glutathione hydralase (periplasmic) (EC 3.4.19, 3.4.19.13), encoded by WP_019600265.1.
- GTP + H2O → 2-Amino-4-hydroxy-6-(erythro-1,2,3-trihydroxypropyl)dihydropteridine triphosphate + Formate + H+ in the cytosol. GTP cyclohydrolase I (EC 3.5.4.16), encoded by WP_019599205.1.
- 2-Amino-4-hydroxy-6-(erythro-1,2,3-trihydroxypropyl)dihydropteridine triphosphate + H2O → Dihydroneopterin monophosphate + H+ + Diphosphate in the cytosol. Dihydroneopterin triphosphate pyrophosphatase (EC 3.6.1.67), encoded by WP_019597520.1 or WP_019598025.1 or WP_019599686.1.
- Dihydroneopterin monophosphate + H2O → Dihydroneopterin + Phosphate in the cytosol. Dihydroneopterin monophosphate dephosphorylase (EC 3.6.1.-), encoded by WP_019597520.1 or WP_019598025.1.
- Dihydroneopterin ⇌ 6-hydroxymethyl dihydropterin + Glycolaldehyde in the cytosol. Dihydroneopterin aldolase reversible (EC 4.1.2.25), encoded by WP_019597736.1.
- 6-hydroxymethyl dihydropterin + ATP → 6-hydroxymethyl-dihydropterin pyrophosphate + AMP + H+ in the cytosol. 6-hydroxymethyl-dihydropterin pyrophosphokinase (EC 2.7.6.3), encoded by WP_019600669.1.
- GTP + 3 H2O → 2,5-Diamino-6-(ribosylamino)-4-(3H)-pyrimidinone 5'-phosphate + Formate + 2 H+ + Diphosphate in the cytosol. GTP cyclohydrolase II (25drapp) (EC 3.5.4.25), encoded by WP_019597138.1.
- 2,5-Diamino-6-(ribosylamino)-4-(3H)-pyrimidinone 5'-phosphate + H+ + H2O → 5-Amino-6-(5'-phosphoribosylamino)uracil + Ammonium in the cytosol. Diaminohydroxyphosphoribosylaminopryrimidine deaminase (25drapp) (EC 3.5.4.26), encoded by WP_019596483.1.
- 5-Amino-6-(5'-phosphoribosylamino)uracil + H+ + NADPH → 5-Amino-6-(5'-phosphoribitylamino)uracil + NADP+ in the cytosol. 5-amino-6-(5-phosphoribosylamino)uracil reductase (EC 1.1.1.193), encoded by WP_019596483.1 or (WP_019595831.1 and WP_019598828.1).
- 5-Amino-6-(5'-phosphoribitylamino)uracil + H2O → 4-(1-D-Ribitylamino)-5-aminouracil + Phosphate in the cytosol. Pyrimidine phosphatase (EC 3.1.3.-), encoded by WP_019597623.1 or (WP_019595831.1 and WP_019598828.1).
- ATP + GTP → AMP + Guanosine 3'-diphosphate 5'-triphosphate + H+ in the cytosol. GTP diphosphokinase (EC 2.7.6.5), encoded by WP_019599999.1.
- Guanosine 3'-diphosphate 5'-triphosphate + H2O → GTP + Diphosphate in the cytosol. Guanosine 3'-diphosphate 5'-triphosphate 3'-diphosphatase (EC 3.1.7.2), encoded by WP_019595840.1.
- Guanosine 3'-diphosphate 5'-triphosphate + H2O → H+ + Phosphate + Guanosine 3',5'-bis(diphosphate) in the cytosol. Guanosine-5'-triphosphate,3'-diphosphate diphosphatase (EC 3.6.1.40), encoded by WP_019598727.1.
- Chorismate ⇌ Isochorismate in the cytosol. Isochorismate synthase (EC 5.4.4.2), encoded by WP_019597277.1.
- H2O + Isochorismate → 2,3-Dihydro-2,3-dihydroxybenzoate + Pyruvate in the cytosol. Isochorismatase (EC 3.3.2.1), no gene assigned.
- 2,3-Dihydro-2,3-dihydroxybenzoate + NAD+ ⇌ 2,3-Dihydroxybenzoate + H+ + NADH in the cytosol. 2,3-dihydro-2,3-dihydroxybenzoate dehydrogenase (EC 1.3.1.28), no gene assigned.
- 2,3-Dihydroxybenzoate + ATP + H+ → (2,3-Dihydroxybenzoyl)adenylate + Diphosphate in the cytosol. 2,3-dihydroxybenzoate adenylate synthase (EC 2.7.7.58), no gene assigned.
- 3 (2,3-Dihydroxybenzoyl)adenylate + 3 L-seryl-AMP → 6 AMP + Enterochelin + 6 H+ in the cytosol. Enterochelin synthase, no gene assigned.
- H+ + 1-hydroxy-2-methyl-2-(E)-butenyl 4-diphosphate + NADH → H2O + Isopentenyl diphosphate + NAD+ in the cytosol. 1-hydroxy-2-methyl-2-(E)-butenyl 4-diphosphate reductase (ipdp) (EC 1.17.1.2), encoded by WP_019598055.1 or WP_031326956.1 or WP_033405026.1.
- 3-Methyl-2-oxobutanoate + H2O + 5,10-Methylenetetrahydrofolate → 2-Dehydropantoate + 5,6,7,8-Tetrahydrofolate in the cytosol. 3-methyl-2-oxobutanoate hydroxymethyltransferase (EC 2.1.2.11), encoded by WP_019596756.1.
- 2-Dehydropantoate + H+ + NADPH → NADP+ + (R)-Pantoate in the cytosol. 2-dehydropantoate 2-reductase (EC 1.1.1.169), no gene assigned.
- H2O + NAD+ → AMP + 2 H+ + NMN in the cytosol. NAD diphosphatase (EC 3.6.1.9), encoded by WP_019599605.1.
- ATP + H+ + NMN → NAD+ + Diphosphate in the cytosol. Nicotinamide-nucleotide adenylyltransferase (EC 2.7.7.18), encoded by WP_019596476.1 or WP_019599320.1.
- ATP + NAD+ → ADP + H+ + NADP+ in the cytosol. NAD kinase (EC 2.7.1.23), encoded by WP_019596180.1.
- ATP + Deamino-NAD+ + Ammonium → AMP + H+ + NAD+ + Diphosphate in the cytosol. NAD synthase (nh3) (EC 6.3.1.5), encoded by WP_019597654.1 or WP_019599533.1.
- H2O + Nicotinamide → Nicotinate + Ammonium in the cytosol. Nicotinamidase (EC 3.5.1.19), encoded by WP_019598458.1.
- ATP + H2O + Nicotinate + 5-Phospho-alpha-D-ribose 1-diphosphate → ADP + Nicotinate D-ribonucleotide + Phosphate + Diphosphate in the cytosol. Nicotinic acid mononucleotide pyrophosphorylase (EC 6.3.4.21), encoded by WP_019598460.1.
- N-((R)-4-Phosphopantothenoyl)-L-cysteine + H+ → CO2 + Pantetheine 4'-phosphate in the cytosol. Phosphopantothenoylcysteine decarboxylase (EC 4.1.1.36), encoded by WP_019600505.1.
- ATP + H+ + Pantetheine 4'-phosphate → Dephospho-CoA + Diphosphate in the cytosol. Pantetheine-phosphate adenylyltransferase (EC 2.7.7.3), encoded by WP_019597194.1.
- ATP + Dephospho-CoA → ADP + CoA + H+ in the cytosol. Dephospho-CoA kinase (EC 2.7.1.24), encoded by WP_019596324.1.
- ATP + N Ribosylnicotinamide C11H15N2O5 → ADP + H+ + NMN in the cytosol. Ribosylnicotinamide kinase (EC 2.7.1.22), encoded by WP_019598407.1.
- ATP + H+ + L-Serine ⇌ Diphosphate + L-seryl-AMP in the cytosol. (L-seryl)adenylate synthase, encoded by WP_019599222.1 or WP_019599223.1.
- ATP + Thiamin → ADP + H+ + Thiamin monophosphate in the cytosol. Thiamine kinase (EC 2.7.1.89), no gene assigned.
- ATP + Thiamin monophosphate → ADP + Thiamine diphosphate in the cytosol. Thiamine-phosphate kinase (EC 2.7.4.16), encoded by WP_019599049.1.
- 2 [4Fe-4S] iron-sulfur cluster + 2 H+ + Hydrogen peroxide → 2 [3Fe-4S] damaged iron-sulfur cluster + 2 Fe3+ + 2 H2O in the cytosol. Iron-sulfur cluster damage (peroxide, spontaneous), spontaneous (no gene).
- [3Fe-4S] damaged iron-sulfur cluster + Fe2+ → [4Fe-4S] iron-sulfur cluster in the cytosol. Iron-sulfur cluster repair, encoded by WP_019597024.1.

Genes: WP_019599383.1, WP_019598675.1, WP_019599491.1, WP_019599687.1, WP_019596178.1, WP_019595794.1, WP_019596743.1, WP_019600030.1, WP_019596483.1, WP_019595831.1, WP_019598828.1, WP_019595969.1, WP_019596467.1, WP_026333417.1, WP_019600642.1, WP_019600368.1, WP_019599308.1, WP_019600371.1, WP_026333889.1, WP_019598826.1, WP_026333485.1, WP_019598017.1, WP_019597138.1, WP_026333540.1, WP_019600067.1, WP_026333529.1, WP_019597736.1, WP_019599190.1, WP_019599365.1, WP_019600588.1, WP_019598055.1, WP_031326956.1, WP_033405026.1, WP_019597520.1, WP_019598025.1, WP_019599686.1, WP_019596324.1, WP_019597995.1, WP_019596393.1, WP_019598075.1, WP_019600092.1, WP_019596192.1, WP_019597024.1, WP_019596934.1, WP_019599379.1, WP_019599195.1, WP_019599999.1, WP_019595840.1, WP_019599210.1, WP_019598490.1, WP_026333493.1, WP_019600265.1, WP_019599205.1, WP_019598727.1, WP_019598037.1, WP_033405212.1, WP_019600669.1, WP_019597277.1, WP_019600296.1, WP_026333397.1, WP_019596668.1, WP_019599837.1, WP_019596756.1, WP_019600737.1, WP_019599605.1, WP_019596180.1, WP_019597654.1, WP_019599533.1, WP_019598460.1, WP_019596476.1, WP_019599320.1, WP_019598458.1, WP_019595821.1, WP_019597787.1, WP_019596761.1, WP_026333418.1, WP_019600251.1, WP_019600470.1, WP_019597104.1, WP_019596175.1, WP_019596297.1, WP_019597101.1, WP_019597623.1, WP_019596463.1, WP_019596487.1, WP_019597546.1, WP_019600505.1, WP_019595877.1, WP_019599806.1, WP_019597194.1, WP_019598407.1, WP_019599222.1, WP_019599223.1, WP_019597278.1, WP_019600564.1, WP_019600623.1, WP_033405699.1, WP_019597789.1, WP_019598507.1, WP_019599049.1, WP_019596182.1, WP_026333597.1